A KEGG organism pathway
Organism: Halobacillus halophilus (Prokaryotes > Bacteria > Bacilli > Halobacillus)
The steps and any description are KEGG's general ones. This genome's genes are matched to them by orthology.

Reaction sequence 1
Step 1: UDP-N-acetyl-alpha-D-glucosamine <=> UDP-N-acetyl-D-mannosamine (R00420, EC 5.1.3.14). Catalysed by UDP-N-acetylglucosamine 2-epimerase (non-hydrolysing): mnaA (HBHAL_4606).
Step 2: UDP-N-acetyl-D-mannosamine => UDP-N-acetyl-D-mannosaminouronate. UDP-N-acetyl-D-mannosamine + 2 NAD+ + H2O <=> UDP-N-acetyl-D-mannosaminouronate + 2 NADH + 2 H+ (R03317, EC 1.1.1.336). Catalysed by UDP-N-acetyl-D-mannosaminuronic acid dehydrogenase: HBHAL_4426, HBHAL_4469.

Reaction sequence 2 (genes listed for only part of it)
Step 1: UDP-N-acetyl-alpha-D-glucosamine => UDP-N-acetyl-2-amino-2-deoxy-D-glucuronate. UDP-N-acetyl-alpha-D-glucosamine + 2 NAD+ + H2O <=> UDP-N-acetyl-2-amino-2-deoxy-D-glucuronate + 2 NADH + 2 H+ (R00421, EC 1.1.1.136). Catalysed by UDP-N-acetyl-D-glucosamine/UDP-N-acetyl-D-galactosamine dehydrogenase: HBHAL_2424.
Step 2: UDP-N-acetyl-2-amino-2-deoxy-D-glucuronate <=> UDP-N-acetyl-D-galactosaminuronic acid. Reaction R08706. No gene is listed for this step.
Step 3: From the substrate of step 1: UDP-N-acetyl-alpha-D-glucosamine => UDP-N-acetyl-D-galactosamine. Reaction R00418. No gene is listed for this step.
Step 4: UDP-N-acetyl-D-galactosamine => UDP-N-acetyl-D-galactosaminuronic acid. UDP-N-acetyl-D-galactosamine + 2 NAD+ + H2O <=> UDP-N-acetyl-D-galactosaminuronic acid + 2 NADH + 2 H+ (R06894, EC 1.1.1.-). Catalysed by UDP-N-acetyl-D-glucosamine/UDP-N-acetyl-D-galactosamine dehydrogenase: HBHAL_2424.

Further reactions
UDP-N-acetyl-alpha-D-glucosamine => UDP-2-acetamido-4-dehydro-2,6-dideoxyglucose. UDP-N-acetyl-alpha-D-glucosamine <=> UDP-2-acetamido-4-dehydro-2,6-dideoxyglucose + H2O (R10266, EC 4.2.1.135). Catalysed by UDP-N-acetylglucosamine 4,6-dehydratase: HBHAL_1964.
UDP-N-acetyl-2-amino-2-deoxy-D-glucuronate => UDP-2-acetamido-2-deoxy-alpha-D-ribo-hex-3-uluronate. UDP-N-acetyl-2-amino-2-deoxy-D-glucuronate + NAD+ <=> UDP-2-acetamido-2-deoxy-alpha-D-ribo-hex-3-uluronate + NADH + H+ (R10140, EC 1.1.1.335). Catalysed by UDP-N-acetyl-2-amino-2-deoxyglucuronate dehydrogenase: HBHAL_2426.
D-Glucose 1-phosphate <=> UDP-glucose. UTP + D-Glucose 1-phosphate <=> Diphosphate + UDP-glucose (R00289, EC 2.7.7.9). Catalysed by UTP--glucose-1-phosphate uridylyltransferase: gtaB1 (HBHAL_4069), gtaB2 (HBHAL_4180).
N-Acetyl-alpha-D-glucosamine 1-phosphate => UDP-N-acetyl-alpha-D-glucosamine. UTP + N-Acetyl-alpha-D-glucosamine 1-phosphate <=> Diphosphate + UDP-N-acetyl-alpha-D-glucosamine (R00416, EC 2.7.7.23). Catalysed by bifunctional UDP-N-acetylglucosamine pyrophosphorylase / glucosamine-1-phosphate N-acetyltransferase: gcaD (HBHAL_1065).

The pathway described above: O-Antigen nucleotide sugar biosynthesis - Halobacillus halophilus
KEGG pathway hhd00541
Class: Metabolism > Glycan biosynthesis and metabolism

Modules complete in this genome
UDP-ManNAcA biosynthesis, UDP-GlcNAc => UDP-ManNAcA (M01014)
